Protein homeostasis > proteolysis > serine-type peptidase activities > S10-class serine carboxypeptidase (SCPL)
Davidia involucrata, MapMan bin assignment (PLAZA 5.0)

Identifier: 19.4.2.2
Parent bin: Protein homeostasis > proteolysis > serine-type peptidase activities

Genes assigned to this bin (76):
- Dinv02038
- Dinv06055
- Dinv06522
- Dinv06776
- Dinv06795
- Dinv06966
- Dinv07429
- Dinv07430
- Dinv07651
- Dinv07652
- Dinv08256
- Dinv09542
- Dinv09543
- Dinv10446
- Dinv11707
- Dinv11723
- Dinv11791
- Dinv11792
- Dinv11793
- Dinv12569
- Dinv14428
- Dinv15372
- Dinv16072
- Dinv17080
- Dinv17618
- Dinv19136
- Dinv19328
- Dinv19380
- Dinv21477
- Dinv22794
- Dinv23209
- Dinv23339
- Dinv23580
- Dinv24540
- Dinv25810
- Dinv25811
- Dinv27078
- Dinv27080
- Dinv27083
- Dinv27085
- Dinv28249
- Dinv28806
- Dinv29365
- Dinv29392
- Dinv31239
- Dinv31336
- Dinv31337
- Dinv31339
- Dinv32129
- Dinv32130
- Dinv32131
- Dinv33827
- Dinv34731
- Dinv35833
- Dinv35984
- Dinv35985
- Dinv35986
- Dinv36388
- Dinv38150
- Dinv39339
- Dinv39783
- Dinv40524
- Dinv41121
- Dinv41229
- Dinv41230
- Dinv41368
- Dinv42134
- Dinv42243
- Dinv42244
- Dinv42245
- Dinv42822
- Dinv42847
- Dinv43253
- Dinv43278
- Dinv43402
- Dinv44254
